Galactose metabolism in unclassified Clostridiales 2 (metagenomic species pangenome msp_1288)
Subsystem of Gut microbiome atlas model msp_1288, a genome-scale metabolic model of unclassified Clostridiales 2 (metagenomic species pangenome msp_1288). It holds 12 reactions.
The model file names no subsystems; reactions are grouped by the subsystem or pathway that their identifiers have in BiGG, VMH, KEGG or MetaCyc, so a group may be only a fragment of its pathway.

reaction | equation | compartment | EC | gene rule | PMID
rxn00214: UDPglucose 4-epimerase | UDP-glucose <=> UDP-galactose | cytosol | 5.1.3.2 | - | -
rxn00819: Galactosylglycerol galactohydrolase | H2O + Galactosylglycerol => Glycerol + Galactose | cytosol | 3.2.1.22 | - | -
rxn00808: ATP:D-galactose 1-phosphotransferase | ATP + Galactose => ADP + D-Galactose 1-phosphate | cytosol | 2.7.1.6 | - | -
rxn00890: 1-alpha-D-Galactosyl-myo-inositol galactohydrolase | H2O + Galactinol => Galactose + L-Inositol | cytosol | 3.2.1.22 | - | -
rxn01738: 1-alpha-D-Galactosyl-myo-inositol:sucrose | Sucrose + Galactinol <=> L-Inositol + Melitose | cytosol | 2.4.1.82 | - | -
rxn00818: Raffinose galactohydrolase | H2O + Melitose => Sucrose + Galactose | cytosol | 3.2.1.22 | - | -
rxn00977: Epimelibiose galactohydrolase | H2O + Epimelibiose => Galactose + D-Mannose | cytosol | 3.2.1.22 | - | -
rxn02093: Melibiitol galactohydrolase | H2O + Melibiitol => Galactose + Sorbitol | cytosol | 3.2.1.22 | - | -
rxn02314: ATP:D-tagatose-6-phosphate 1-phosphotransferase | ATP + D-Tagatose 6-phosphate => ADP + D-Tagatose 1,6-biphosphate | cytosol | 2.7.1.11, 2.7.1.144, 2.7.1.145, 2.7.1.56 | - | -
rxn02596: a-galactosidase (stachyose) | H2O + Stachyose => Galactose + Melitose | cytosol | 3.2.1.22 | - | -
rxn03838 | H2O + Manninotriose => Galactose + Melibiose | cytosol | 3.2.1.22 | - | -
rxn00817: alpha-D-Glucoside glucohydrolase | H2O + Melibiose => D-Glucose + Galactose | cytosol | 3.2.1.20, 3.2.1.22 | - | -